A KEGG organism pathway
Organism: Euzebyella marina (Prokaryotes > Bacteria > Bacteroidota > Euzebyella)
Genes are placed on KEGG's reference pathway by orthology. The organism may not use every step.

Reaction sequence 1:
1) 5-Phospho-alpha-D-ribose 1-diphosphate + L-Glutamine => 5-Phosphoribosylamine. 5-Phosphoribosylamine + Diphosphate + L-Glutamate <=> L-Glutamine + 5-Phospho-alpha-D-ribose 1-diphosphate + H2O (R01072, EC 2.4.2.14). Catalysed by amidophosphoribosyltransferase: D1013_00565.
2) 5-Phosphoribosylamine => 5'-Phosphoribosylglycinamide. ATP + 5-Phosphoribosylamine + Glycine <=> ADP + Orthophosphate + 5'-Phosphoribosylglycinamide (R04144, EC 6.3.4.13). Catalysed by phosphoribosylamine---glycine ligase: D1013_01230.
3) 5'-Phosphoribosylglycinamide => 5'-Phosphoribosyl-N-formylglycinamide. 10-Formyltetrahydrofolate + 5'-Phosphoribosylglycinamide <=> Tetrahydrofolate + 5'-Phosphoribosyl-N-formylglycinamide (R04325, EC 2.1.2.2). Catalysed by phosphoribosylglycinamide formyltransferase 1: D1013_00580.
4) 5'-Phosphoribosyl-N-formylglycinamide => 2-(Formamido)-N1-(5'-phosphoribosyl)acetamidine. ATP + 5'-Phosphoribosyl-N-formylglycinamide + L-Glutamine + H2O <=> ADP + Orthophosphate + 2-(Formamido)-N1-(5'-phosphoribosyl)acetamidine + L-Glutamate (R04463, EC 6.3.5.3). Catalysed by phosphoribosylformylglycinamidine synthase: D1013_10575.
5) 2-(Formamido)-N1-(5'-phosphoribosyl)acetamidine => Aminoimidazole ribotide. ATP + 2-(Formamido)-N1-(5'-phosphoribosyl)acetamidine <=> ADP + Orthophosphate + Aminoimidazole ribotide (R04208, EC 6.3.3.1). Catalysed by phosphoribosylformylglycinamidine cyclo-ligase: D1013_16175.
6) Aminoimidazole ribotide => 5-Carboxyamino-1-(5-phospho-D-ribosyl)imidazole. ATP + Aminoimidazole ribotide + HCO3- <=> ADP + Orthophosphate + 5-Carboxyamino-1-(5-phospho-D-ribosyl)imidazole (R07404, EC 6.3.4.18). Catalysed by 5-(carboxyamino)imidazole ribonucleotide synthase: D1013_17400.
7) 5-Carboxyamino-1-(5-phospho-D-ribosyl)imidazole <=> 1-(5-Phospho-D-ribosyl)-5-amino-4-imidazolecarboxylate (R07405, EC 5.4.99.18). Catalysed by 5-(carboxyamino)imidazole ribonucleotide mutase: purE (D1013_17405).
8) 1-(5-Phospho-D-ribosyl)-5-amino-4-imidazolecarboxylate <=> 1-(5'-Phosphoribosyl)-5-amino-4-(N-succinocarboxamide)-imidazole. ATP + 1-(5-Phospho-D-ribosyl)-5-amino-4-imidazolecarboxylate + L-Aspartate <=> ADP + Orthophosphate + 1-(5'-Phosphoribosyl)-5-amino-4-(N-succinocarboxamide)-imidazole (R04591, EC 6.3.2.6). Catalysed by phosphoribosylaminoimidazole-succinocarboxamide synthase: D1013_13840.
9) 1-(5'-Phosphoribosyl)-5-amino-4-(N-succinocarboxamide)-imidazole <=> 1-(5'-Phosphoribosyl)-5-amino-4-imidazolecarboxamide. 1-(5'-Phosphoribosyl)-5-amino-4-(N-succinocarboxamide)-imidazole <=> Fumarate + 1-(5'-Phosphoribosyl)-5-amino-4-imidazolecarboxamide (R04559, EC 4.3.2.2). Catalysed by adenylosuccinate lyase: D1013_10800.
10) 1-(5'-Phosphoribosyl)-5-amino-4-imidazolecarboxamide => 1-(5'-Phosphoribosyl)-5-formamido-4-imidazolecarboxamide. 10-Formyltetrahydrofolate + 1-(5'-Phosphoribosyl)-5-amino-4-imidazolecarboxamide <=> Tetrahydrofolate + 1-(5'-Phosphoribosyl)-5-formamido-4-imidazolecarboxamide (R04560, EC 2.1.2.3). Catalysed by phosphoribosylaminoimidazolecarboxamide formyltransferase / IMP cyclohydrolase: purH (D1013_17955).
11) 1-(5'-Phosphoribosyl)-5-formamido-4-imidazolecarboxamide <=> IMP. IMP + H2O <=> 1-(5'-Phosphoribosyl)-5-formamido-4-imidazolecarboxamide (R01127, EC 3.5.4.10). Catalysed by phosphoribosylaminoimidazolecarboxamide formyltransferase / IMP cyclohydrolase: purH.

Reaction sequence 2:
1) IMP => Xanthosine 5'-phosphate. IMP + NAD+ + H2O <=> Xanthosine 5'-phosphate + NADH + H+ (R01130, EC 1.1.1.205). Catalysed by IMP dehydrogenase: D1013_15850.
2) Xanthosine 5'-phosphate => GMP. ATP + Xanthosine 5'-phosphate + Ammonia <=> AMP + Diphosphate + GMP (R01230, EC 6.3.5.2). Catalysed by GMP synthase (glutamine-hydrolysing): D1013_06785. Alternatively: ATP + Xanthosine 5'-phosphate + L-Glutamine + H2O <=> AMP + Diphosphate + GMP + L-Glutamate (R01231, EC 6.3.5.2). Catalysed by GMP synthase (glutamine-hydrolysing): D1013_06785.
3) GMP <=> GDP. ATP + GMP <=> ADP + GDP (R00332, EC 2.7.4.8). Catalysed by guanylate kinase: D1013_02065.
4) GDP <=> GTP. ATP + GDP <=> ADP + GTP (R00330, EC 2.7.4.6). Catalysed by nucleoside-diphosphate kinase: D1013_14485.

Reaction sequence 3:
1) IMP => N6-(1,2-Dicarboxyethyl)-AMP. GTP + IMP + L-Aspartate <=> GDP + Orthophosphate + N6-(1,2-Dicarboxyethyl)-AMP (R01135, EC 6.3.4.4). Catalysed by adenylosuccinate synthase: D1013_14610.
2) N6-(1,2-Dicarboxyethyl)-AMP => AMP. N6-(1,2-Dicarboxyethyl)-AMP <=> Fumarate + AMP (R01083, EC 4.3.2.2). Catalysed by adenylosuccinate lyase: D1013_10800.
3) AMP <=> ADP. ATP + AMP <=> 2 ADP (R00127, EC 2.7.4.3). Catalysed by adenylate kinase: D1013_17395.
4) ADP <=> ATP. ATP + NDP <=> ADP + Nucleoside triphosphate (R00331, EC 2.7.4.6). Catalysed by nucleoside-diphosphate kinase: D1013_14485.

Reaction sequence 4:
1) ADP => dADP. dADP + Thioredoxin disulfide + H2O <=> Thioredoxin + ADP (R02017, EC 1.17.4.1). Catalysed by ribonucleoside-diphosphate reductase alpha chain: D1013_10010, D1013_01985; ribonucleoside-diphosphate reductase beta chain: D1013_10005, D1013_01980.
2) dADP <=> dATP. ATP + dADP <=> ADP + dATP (R01137, EC 2.7.4.6). Catalysed by nucleoside-diphosphate kinase: D1013_14485.
3) New starting compound: GDP => dGDP. dGDP + Thioredoxin disulfide + H2O <=> GDP + Thioredoxin (R02019, EC 1.17.4.1). Catalysed by ribonucleoside-diphosphate reductase alpha chain: D1013_10010, D1013_01985; ribonucleoside-diphosphate reductase beta chain: D1013_10005, D1013_01980.
4) dGDP <=> dGTP. ATP + dGDP <=> ADP + dGTP (R01857, EC 2.7.4.6). Catalysed by nucleoside-diphosphate kinase: D1013_14485.
5) New starting compound: CDP => dCDP. dCDP + Thioredoxin disulfide + H2O <=> Thioredoxin + CDP (R02024, EC 1.17.4.1). Catalysed by ribonucleoside-diphosphate reductase alpha chain: D1013_10010, D1013_01985; ribonucleoside-diphosphate reductase beta chain: D1013_10005, D1013_01980.
6) dCDP => dCTP. ATP + dCDP <=> ADP + dCTP (R02326, EC 2.7.4.6). Catalysed by nucleoside-diphosphate kinase: D1013_14485.
7) New starting compound: UDP => dUDP. dUDP + Thioredoxin disulfide + H2O <=> Thioredoxin + UDP (R02018, EC 1.17.4.1). Catalysed by ribonucleoside-diphosphate reductase alpha chain: D1013_10010, D1013_01985; ribonucleoside-diphosphate reductase beta chain: D1013_10005, D1013_01980.
8) dUDP => dUTP. ATP + dUDP <=> ADP + dUTP (R02331, EC 2.7.4.6). Catalysed by nucleoside-diphosphate kinase: D1013_14485.

Reaction sequence 5:
1) GMP => Guanosine. GMP + H2O <=> Guanosine + Orthophosphate (R01227, EC 3.1.3.5). Catalysed by 5'-nucleotidase: D1013_11090; 5'/3'-nucleotidase: surE (D1013_18015), surE (D1013_09400).
2) Guanosine <=> Guanine. Guanosine + Orthophosphate <=> Guanine + alpha-D-Ribose 1-phosphate (R02147, EC 2.4.2.1). Catalysed by purine-nucleoside phosphorylase: D1013_18125.
3) Guanine => Xanthine. Guanine + H2O <=> Xanthine + Ammonia (R01676, EC 3.5.4.3). Catalysed by guanine deaminase: D1013_04635.
4) Xanthine => Urate. Xanthine + NAD+ + H2O <=> Urate + NADH + H+ (R02103, EC 1.17.1.4). Catalysed by xanthine dehydrogenase YagR molybdenum-binding subunit: D1013_09040; xanthine dehydrogenase YagS FAD-binding subunit: D1013_09045; xanthine dehydrogenase YagT iron-sulfur-binding subunit: D1013_09050.

Reaction sequence 6 (genes listed for only part of it):
1) AMP => IMP. Reaction R00181. No gene is listed for this step.
2) IMP => Inosine. IMP + H2O <=> Inosine + Orthophosphate (R01126, EC 3.1.3.5). Catalysed by 5'-nucleotidase: D1013_11090; 5'/3'-nucleotidase: surE.
3) From the substrate of step 1: AMP => Adenosine. AMP + H2O <=> Adenosine + Orthophosphate (R00183, EC 3.1.3.5). Catalysed by 5'-nucleotidase: D1013_11090; 5'/3'-nucleotidase: surE.
4) Adenosine => Inosine. Reaction R01560. No gene is listed for this step.
5) Inosine <=> Hypoxanthine. Inosine + Orthophosphate <=> Hypoxanthine + alpha-D-Ribose 1-phosphate (R01863, EC 2.4.2.1). Catalysed by purine-nucleoside phosphorylase: D1013_18125.
6) Hypoxanthine => Xanthine. Hypoxanthine + NAD+ + H2O <=> Xanthine + NADH + H+ (R01768, EC 1.17.1.4). Catalysed by xanthine dehydrogenase YagR molybdenum-binding subunit: D1013_09040; xanthine dehydrogenase YagS FAD-binding subunit: D1013_09045; xanthine dehydrogenase YagT iron-sulfur-binding subunit: D1013_09050.
7) Xanthine => Urate. Reaction R02103 (D1013_09040, D1013_09045, D1013_09050), as in step 4 of reaction sequence 5.

Further reactions:
- D-Ribose 5-phosphate => 5-Phospho-alpha-D-ribose 1-diphosphate. ATP + D-Ribose 5-phosphate <=> AMP + 5-Phospho-alpha-D-ribose 1-diphosphate (R01049, EC 2.7.6.1). Catalysed by ribose-phosphate pyrophosphokinase: D1013_18645, D1013_07515.
- 1-(5'-Phosphoribosyl)-5-amino-4-imidazolecarboxamide <=> 5-Amino-4-imidazolecarboxyamide. 1-(5'-Phosphoribosyl)-5-amino-4-imidazolecarboxamide + Diphosphate <=> 5-Amino-4-imidazolecarboxyamide + 5-Phospho-alpha-D-ribose 1-diphosphate (R04378, EC 2.4.2.7). Catalysed by adenine phosphoribosyltransferase: D1013_16200.
- Adenine <=> Deoxyadenosine. Deoxyadenosine + Orthophosphate <=> Adenine + 2-Deoxy-D-ribose 1-phosphate (R02557, EC 2.4.2.1). Catalysed by purine-nucleoside phosphorylase: D1013_18125.
- Deoxyadenosine => dAMP. ATP + Deoxyadenosine <=> ADP + dAMP (R02089, EC 2.7.1.76). Catalysed by deoxyadenosine/deoxycytidine kinase: D1013_05300.
- dAMP <=> dADP. ATP + dAMP <=> ADP + dADP (R01547, EC 2.7.4.3). Catalysed by adenylate kinase: D1013_17395.
- dAMP <=> Deoxyadenosine. dAMP + H2O <=> Deoxyadenosine + Orthophosphate (R02088, EC 3.1.3.5). Catalysed by 5'-nucleotidase: D1013_11090; 5'/3'-nucleotidase: surE.
- Deoxyinosine <=> Hypoxanthine. Deoxyinosine + Orthophosphate <=> Hypoxanthine + 2-Deoxy-D-ribose 1-phosphate (R02748, EC 2.4.2.1). Catalysed by purine-nucleoside phosphorylase: D1013_18125.
- AMP <=> Adenine. AMP + Diphosphate <=> Adenine + 5-Phospho-alpha-D-ribose 1-diphosphate (R00190, EC 2.4.2.7). Catalysed by adenine phosphoribosyltransferase: D1013_16200.
- Adenosine <=> Adenine. Adenosine + Orthophosphate <=> Adenine + alpha-D-Ribose 1-phosphate (R01561, EC 2.4.2.1). Catalysed by purine-nucleoside phosphorylase: D1013_18125.
- Xanthosine 5'-phosphate => Xanthosine. Xanthosine 5'-phosphate + H2O <=> Xanthosine + Orthophosphate (R02719, EC 3.1.3.5). Catalysed by 5'-nucleotidase: D1013_11090; 5'/3'-nucleotidase: surE.
- Xanthosine <=> Xanthine. Xanthosine + Orthophosphate <=> Xanthine + alpha-D-Ribose 1-phosphate (R02297, EC 2.4.2.1). Catalysed by purine-nucleoside phosphorylase: D1013_18125.
- ATP => 3',5'-Cyclic AMP. ATP <=> 3',5'-Cyclic AMP + Diphosphate (R00089, EC 4.6.1.1). Catalysed by adenylate cyclase: D1013_13970, D1013_00245.
- dGTP => dGMP. dGTP + H2O <=> dGMP + Diphosphate (R01855, EC 3.6.1.-). Catalysed by XTP/dITP diphosphohydrolase: D1013_10850.
- dGMP <=> Deoxyguanosine. dGMP + H2O <=> Deoxyguanosine + Orthophosphate (R01968, EC 3.1.3.5). Catalysed by 5'-nucleotidase: D1013_11090; 5'/3'-nucleotidase: surE.
- dGMP <=> dGDP. ATP + dGMP <=> ADP + dGDP (R02090, EC 2.7.4.8). Catalysed by guanylate kinase: D1013_02065.
- N6-Succino-2-amino-2'-deoxyadenylate => dZMP. N6-Succino-2-amino-2'-deoxyadenylate <=> dZMP + Fumarate (R12851, EC 4.3.2.2). Catalysed by adenylosuccinate lyase: D1013_10800.
- dZMP => dZDP. dZMP + ATP <=> dZDP + ADP (R12852, EC 2.7.4.8). Catalysed by guanylate kinase: D1013_02065.
- dZDP => dZTP. dZDP + ATP <=> dZTP + ADP (R12853, EC 2.7.4.6). Catalysed by nucleoside-diphosphate kinase: D1013_14485.
- Deoxyguanosine <=> Guanine. Deoxyguanosine + Orthophosphate <=> Guanine + 2-Deoxy-D-ribose 1-phosphate (R01969, EC 2.4.2.1). Catalysed by purine-nucleoside phosphorylase: D1013_18125.
- dGTP => Deoxyguanosine. dGTP + H2O <=> Deoxyguanosine + Triphosphate (R01856, EC 3.1.5.1). Catalysed by dGTPase: dgt (D1013_02095).
- GTP => Guanosine 3'-diphosphate 5'-triphosphate. ATP + GTP <=> AMP + Guanosine 3'-diphosphate 5'-triphosphate (R00429, EC 2.7.6.5). Catalysed by GTP diphosphokinase / guanosine-3',5'-bis(diphosphate) 3'-diphosphatase: D1013_14600.
- Guanosine 3',5'-bis(diphosphate) <=> GDP. Guanosine 3',5'-bis(diphosphate) + H2O <=> GDP + Diphosphate (R00336, EC 3.1.7.2). Catalysed by GTP diphosphokinase / guanosine-3',5'-bis(diphosphate) 3'-diphosphatase: D1013_14600.
- GTP => 3',5'-Cyclic GMP. GTP <=> 3',5'-Cyclic GMP + Diphosphate (R00434, EC 4.6.1.1). Catalysed by adenylate cyclase: D1013_13970, D1013_00245.
- IDP <=> ITP. ATP + IDP <=> ADP + ITP (R00722, EC 2.7.4.6). Catalysed by nucleoside-diphosphate kinase: D1013_14485.
- ITP => IMP. ITP + H2O <=> IMP + Diphosphate (R00720, EC 3.6.1.66). Catalysed by XTP/dITP diphosphohydrolase: D1013_10850.
- alpha-D-Ribose 1-phosphate <=> D-Ribose 5-phosphate (R01057, EC 5.4.2.2). Catalysed by phosphoglucomutase: D1013_10610.
- XTP => Xanthosine 5'-phosphate. XTP + H2O <=> Xanthosine 5'-phosphate + Diphosphate (R02720, EC 3.6.1.66). Catalysed by XTP/dITP diphosphohydrolase: D1013_10850.
- dIDP <=> dITP. ATP + dIDP <=> ADP + dITP (R03530, EC 2.7.4.6). Catalysed by nucleoside-diphosphate kinase: D1013_14485.
- dITP => 2'-Deoxyinosine 5'-phosphate. dITP + H2O <=> 2'-Deoxyinosine 5'-phosphate + Diphosphate (R03531, EC 3.6.1.66). Catalysed by XTP/dITP diphosphohydrolase: D1013_10850.
- 3'-AMP => Adenosine. 3'-AMP + H2O <=> Adenosine + Orthophosphate (R01562, EC 3.1.3.6). Catalysed by 5'/3'-nucleotidase: surE.
- Guanosine 3'-phosphate => Guanosine. Guanosine 3'-phosphate + H2O <=> Guanosine + Orthophosphate (R02148, EC 3.1.3.6). Catalysed by 5'/3'-nucleotidase: surE.
- Sulfate => Adenylyl sulfate. ATP + Sulfate <=> Diphosphate + Adenylyl sulfate (R00529, EC 2.7.7.4). Catalysed by sulfate adenylyltransferase subunit 1: D1013_05355; sulfate adenylyltransferase subunit 2: cysD (D1013_05350).

This pathway is Purine metabolism - Euzebyella marina.
KEGG pathway emar00230
Class: Metabolism > Nucleotide metabolism

Modules complete in this genome:
- De novo purine biosynthesis, PRPP + glutamine => IMP (M00048)
- Adenine ribonucleotide biosynthesis, IMP => ADP,ATP (M00049)
- Guanine ribonucleotide biosynthesis, IMP => GDP,GTP (M00050)
- Deoxyribonucleotide biosynthesis, ADP/GDP/CDP/UDP => dATP/dGTP/dCTP/dUTP (M00053)
- PRPP biosynthesis, ribose-5P => PRPP (M00005)
- Guanine ribonucleotide degradation, GMP => Urate (M00959)
